Pathway: Proteasome - Streptomyces phaeoluteigriseus
KEGG pathway sphw03050
Organism: Streptomyces phaeoluteigriseus (Prokaryotes > Bacteria > Actinomycetota > Streptomyces)
Derived from the reference map by orthology, which does not show that the pathway is active here.
Class: Genetic Information Processing > Folding, sorting and degradation

[Genes]
* arc (NFX46_28745): proteasome ATPase [K13527]
* prcA (NFX46_28725): proteasome subunit alpha [K03432; EC 3.4.25.1]
* prcB (NFX46_14625): proteasome subunit beta [K03433; EC 3.4.25.1]
* prcB (NFX46_28730): proteasome subunit beta [K03433; EC 3.4.25.1]
